Pyrroloquinoline quinone biosynthesis in Thauera humireducens

Class: Cofactor biosynthesis. Proteins placed by automatic annotation (unreviewed entries).

Member: pyrroloquinoline-quinone synthase (EC 1.3.3.11). Genes: pqqC (AC731_004705, A0A127KBD4)
  6-(2-amino-2-carboxyethyl)-7,8-dioxo-1,2,3,4,7,8-hexahydroquinoline-2,4-dicarboxylate + 3 O2 = pyrroloquinoline quinone + 2 H2O2 + 2 H2O + H(+) [RHEA:10692]
Member: PqqA peptide cyclase (EC 1.21.98.4). Genes: pqqE (AC731_004715, A0A127K2V9)
  [PQQ precursor protein] + S-adenosyl-L-methionine = E-Y cross-linked-[PQQ precursor protein] + 5'-deoxyadenosine + L-methionine + H(+) [RHEA:56836]
Other members. Genes: pqqA (AC731_004695, A0A127K2W2), pqqD (AC731_004710, A0A127K2W6), pqqB (AC731_004700, A0A127K3W3)
